XMP biosynthesis via salvage pathway in Fundidesulfovibrio magnetotacticus

Class: Purine metabolism. Proteins placed by automatic annotation (unreviewed entries).

Other members. Genes: gpt (NNJEOMEG_01047, A0A6V8LTT6)
